Osmoregulated periplasmic glucan (OPG) biosynthesis in Rhodovulum strictum

Class: Glycan metabolism. Proteins placed by automatic annotation (unreviewed entries).

Other members. Genes: GH815_12565 (A0A844B881)
